Pathway: Sulfur metabolism - Polynucleobacter corsicus
KEGG pathway pcos00920
Organism: Polynucleobacter corsicus (Prokaryotes > Bacteria > Betaproteobacteria > Polynucleobacter)
Genes are placed on KEGG's reference pathway by orthology. The organism may not use every step.
Class: Metabolism > Energy metabolism

[Dimethylsulfoniopropionate (DMSP) degradation, demethylation pathway, DMSP => methanethiol (module M00990, partly present)]
Step 1: S,S-Dimethyl-beta-propiothetin => 3-(Methylthio)propanoate. Reaction R10333. No gene is listed for this step.
Step 2: 3-(Methylthio)propanoate => 3-(Methylthio)propanoyl-CoA. ATP + 3-(Methylthio)propanoate + CoA <=> AMP + Diphosphate + 3-(Methylthio)propanoyl-CoA (R10820, EC 6.2.1.44). Catalysed by 3-(methylthio)propionyl---CoA ligase: C2747_07935.
Step 3: 3-(Methylthio)propanoyl-CoA => 3-(Methylthio)acryloyl-CoA. 3-(Methylthio)propanoyl-CoA + Acceptor <=> 3-(Methylthio)acryloyl-CoA + Reduced acceptor (R11130, EC 1.3.99.41). Catalysed by 3-(methylsulfanyl)propanoyl-CoA dehydrogenase: C2747_07920.
Step 4: 3-(Methylthio)acryloyl-CoA => Methanethiol + Acetaldehyde. Reaction R10936. No gene is listed for this step.

[Further reactions]
* Sulfate <=> Adenylyl sulfate. ATP + Sulfate <=> Diphosphate + Adenylyl sulfate (R00529, EC 2.7.7.4). Catalysed by sulfate adenylyltransferase subunit 1: C2747_07340; sulfate adenylyltransferase subunit 2: cysD (C2747_07335).
* 3'-Phosphoadenylyl sulfate => Sulfite. Thioredoxin + 3'-Phosphoadenylyl sulfate <=> Thioredoxin disulfide + Sulfite + Adenosine 3',5'-bisphosphate (R02021, EC 1.8.4.8). Catalysed by phosphoadenosine phosphosulfate reductase: C2747_07330.
* Sulfite <=> Hydrogen sulfide. Hydrogen sulfide + 3 NADP+ + 3 H2O <=> Sulfite + 3 NADPH + 3 H+ (R00858, EC 1.8.1.2). Catalysed by sulfite reductase (NADPH) hemoprotein beta-component: C2747_01760.
* L-Serine => O-Acetyl-L-serine. L-Serine + Acetyl-CoA <=> O-Acetyl-L-serine + CoA (R00586, EC 2.3.1.30). Catalysed by serine O-acetyltransferase: cysE (C2747_04915).
* Thiosulfate => Sulfate. Thiosulfate + 5 H2O + 8 Ferricytochrome c <=> 2 Sulfate + 8 Ferrocytochrome c + 10 H+ (R10151). Catalysed by L-cysteine S-thiosulfotransferase: soxA (C2747_03750), soxA (C2747_05660); L-cysteine S-thiosulfotransferase: soxX (C2747_05655); S-sulfosulfanyl-L-cysteine sulfohydrolase: soxB (C2747_05650); sulfane dehydrogenase subunit SoxC: soxC (C2747_05680); sulfur-oxidizing protein SoxY: C2747_03740, soxY (C2747_05670); sulfur-oxidizing protein SoxZ: C2747_03745, soxZ (C2747_05665); S-disulfanyl-L-cysteine oxidoreductase SoxD: C2747_05675.
* Hydrogen sulfide => Sulfur. Hydrogen sulfide + 2 Ferricytochrome c <=> Sulfur + 2 Ferrocytochrome c + 2 H+ (R09499, EC 1.8.2.3). Catalysed by sulfide dehydrogenase [flavocytochrome c] flavoprotein chain: C2747_03210.
* O-Succinyl-L-homoserine + Hydrogen sulfide => Succinate + L-Homocysteine. O-Succinyl-L-homoserine + Hydrogen sulfide <=> L-Homocysteine + Succinate (R01288, EC 2.5.1.-). Catalysed by O-succinylhomoserine sulfhydrylase: C2747_05710.
* Thiosulfate => Sulfite. Thiosulfate + Cyanide ion <=> Sulfite + Thiocyanate (R01931, EC 2.8.1.1). Catalysed by thiosulfate/3-mercaptopyruvate sulfurtransferase: C2747_08655.
* L-Homoserine => O-Succinyl-L-homoserine. Succinyl-CoA + L-Homoserine <=> CoA + O-Succinyl-L-homoserine (R01777, EC 2.3.1.46). Catalysed by homoserine O-acetyltransferase/O-succinyltransferase: C2747_10070.

[Modules complete in this genome]
* Sulfur oxidation, SOX system, thiosulfate => sulfate (M00595)
